Organism: Alkalispirochaeta americana. Proteins placed by automatic annotation (unreviewed entries).

Sub-pathway: CTP from cytidine
Step 1 of 3: uridine/cytidine kinase (EC 2.7.1.48). Genes: SAMN05920897_11376 (A0A1N6V013)
  cytidine + ATP = CMP + ADP + H(+) [RHEA:24674]
  uridine + ATP = UMP + ADP + H(+) [RHEA:16825]

Pathway: CTP biosynthesis via salvage pathway (pyrimidine metabolism) in Alkalispirochaeta americana.
